Peptidoglycan degradation in Mangrovibacter phragmitis

Class: Cell wall degradation. Proteins placed by automatic annotation (unreviewed entries).

Member. Genes: mpaA (A9B99_01140, A0A1B7L827)
  L-alanyl-gamma-D-glutamyl-meso-2,6-diaminopimelate + H2O = L-alanyl-D-glutamate + meso-2,6-diaminopimelate [RHEA:28398]
